Organism: Zea mays CML69
Source: MaizeGDB_E2P2_CML69 E2P2 pathway table (computationally predicted pathway/genome database)

Reaction steps:
1. D-myo-inositol (1,3,4)-trisphosphate + ATP => H+ + D-myo-inositol (1,3,4,6)-tetrakisphosphate + ADP (EC 2.7.1.159)
   no enzyme is linked to this step in the database
2. D-myo-inositol (1,3,4,6)-tetrakisphosphate + ATP => H+ + D-myo-inositol 1,3,4,5,6-pentakisphosphate + ADP (EC 2.7.1.140)
   enzyme: inositol-tetrakisphosphate 5-kinase, encoded by Zm00020ab050340, Zm00020ab077260, Zm00020ab245810, Zm00020ab316830, Zm00020ab390960, Zm00020ab402290, Zm00020ab402300
3. D-myo-inositol (1,3,4)-trisphosphate + ATP => H+ + D-myo-inositol (1,3,4,5)-tetrakisphosphate + ADP (EC 2.7.1.159)
   enzyme: inositol-1,3,4-trisphosphate 5/6-kinase, encoded by Zm00020ab024730, Zm00020ab025600, Zm00020ab056390, Zm00020ab117020, Zm00020ab218670, Zm00020ab244350, Zm00020ab293770, Zm00020ab323160, Zm00020ab378750, Zm00020ab405000, Zm00020ab420950
4. D-myo-inositol (1,3,4,5)-tetrakisphosphate + ATP => H+ + D-myo-inositol 1,3,4,5,6-pentakisphosphate + ADP (EC 2.7.1.151)
   enzyme: inositol-polyphosphate multikinase, encoded by Zm00020ab050340, Zm00020ab077260, Zm00020ab245810, Zm00020ab316830, Zm00020ab390960, Zm00020ab402290, Zm00020ab402300
5. ATP + D-myo-inositol 1,3,4,5,6-pentakisphosphate => ADP + phytate + H+ (EC 2.7.1.158)
   enzyme: inositol-pentakisphosphate 2-kinase, encoded by Zm00020ab068220, Zm00020ab440090
   follows step 2

Genes (20): Zm00020ab050340, Zm00020ab077260, Zm00020ab245810, Zm00020ab316830, Zm00020ab390960, Zm00020ab402290, Zm00020ab402300, Zm00020ab024730, Zm00020ab025600, Zm00020ab056390, Zm00020ab117020, Zm00020ab218670, Zm00020ab244350, Zm00020ab293770, Zm00020ab323160, Zm00020ab378750, Zm00020ab405000, Zm00020ab420950, Zm00020ab068220, Zm00020ab440090

This is the pathway 1D-myo-inositol hexakisphosphate biosynthesis V (from Ins(1,3,4)P3)

Identifier: PWY-6554
Synonyms: phytate biosynthesis
Pathway class: Phytate Biosynthesis
Linked pathways: phytate -> inositol diphosphates biosynthesis
Evidence in the reference record: computational

Summary (from the reference record of this pathway):
Summary from MetaCyc: General Background 1D-myo-inositol 1,2,3,4,5,6-hexakisphosphate (phytate, phytic acid) is one of the most prevalent forms of phosphorylated inositols in the eukaryotic cell, with a total concentration of 15-100 μM [PMID 3426614, 1684044, 8435066]. It's cellular distribution is not completely known - some of it is soluble, some is "wall-papered" around membranes, while some is bound to proteins [PMID 9838040]. In plant seeds, large amount of phytate are complexed with cations and deposited as globular inclusions in membrane-bound storage bodies [PMID 15700415]. The compound has been proposed to have a number of signaling roles, including regulation of insulin exocytosis [PMID 9114007], regulation of nuclear mRNA export [PMID 10390371, 10683435], binding of the clathrin assembly proteins AP2 and AP3 [PMID 1849645, 1371119], inhibition of clathrin cage assembly [PMID 7814377, 7829485], and inhibition of serine and threonine protein phosphatases that are thought to regulate L-type Ca2+ channels [PMID 9334307]. About This Pathway In plant cells phytate serves as a storage form of myo-inositol, phosphate and mineral nutrients for utilization during seed germination and seedling growth. It is deposited within single-membrane storage organelles referred to as protein bodies and is usually present as mixed complexes with different cations, including K+, Mg2+, Ca2+, Fe2+, and Zn2+, known as phytin [PMID 11590064, 8744268]. Although phytin only makes up about 1% of the seed weight, it may contain up to 80% of the total seed phosphorus [PMID 15700415]. Phytate is also present in other plant tissues and organs such as pollen, roots, tuber and turions in smaller quantities [PMID 14568069]. One phytate biosynthetic pathway found in plants proceeds from D-myo-inositol (1,4,5)-trisphosphate (produced by phospholipase C) as described in 1D-myo-inositol hexakisphosphate biosynthesis I (from Ins(1,4,5)P3) by a series of successive phosphorylations carried out by only two enzymes. A second, indirect pathway, has been suggested to occur via D-myo-inositol (1,3,4)-trisphosphate. The pathway is indirect because D-myo-inositol (1,3,4)-trisphosphate itself is produced from D-myo-inositol (1,4,5)-trisphosphate (see D-myo-inositol (1,3,4)-trisphosphate biosynthesis). However, once formed, D-myo-inositol (1,3,4)-trisphosphate can be phosphorylated by inositol-tetrakisphosphate 1-kinase [multifunctional] (AT5G16760.1), an enzyme that does not recognize D-myo-inositol (1,4,5)-trisphosphate as substrate [PMID 14568069]. The products of AT5G16760.1 are then phosphorylated further by the same enzymes used in 1D-myo-inositol hexakisphosphate biosynthesis I (from Ins(1,4,5)P3).
